glycolysis I (from glucose 6-phosphate) in Chlorella ohadii
Subsystem of Chlorella Ohadii GEM (fayazsoleymani/c_ohadii_GEM), a genome-scale metabolic model of Chlorella ohadii. It holds 11 reactions and 16 genes.

- H2O + H+ + 2'-deoxyadenosine => ammonium + 2'-deoxyinosine in the cytoplasm. deoxyadenosine deaminase (EC 3.5.4.4), encoded by KAI7843495.1.
- ATP + shikimate => ADP + H+ + shikimate 3-phosphate in the mitochondrion. shikimate kinase (EC 2.7.1.71), encoded by KAI7842376.1.
- 2 Reduced-ferredoxins + 2 H+ + Ox-Thioredoxin => 2 Oxidized-ferredoxins + Red-Thioredoxin in the thylakoidPlastid. ferredoxin-thioredoxin reductase (EC 1.8.7.2), encoded by KAI7841905.1.
- Red-Thioredoxin + UDP => dUDP + Ox-Thioredoxin + H2O in the cytoplasm. UDP reductase (EC 1.17.4.1), encoded by KAI7841796.1 or KAI7846233.1 or KAI7846232.1 or KAI7836306.1.
- oxygen + (S)-reticuline => hydrogen peroxide + (S)-scoulerine + H+ in the cytoplasm. reticuline oxidase;(S)-reticuline oxidase (EC 1.21.3.3), encoded by KAI7835327.1.
- 3-deoxy-D-arabino-heptulosonate 7-phosphate => phosphate + 3-dehydroquinate in the chloroplast. 3-dehydroquinate synthase (EC 4.2.3.4), encoded by KAI7844906.1.
- H+ + NADH-P-OR-NOP + glycerone phosphate => NAD-P-OR-NOP + sn-glycerol 3-phosphate in the mitochondrion. glycerol-3-phosphate dehydrogenase_mitochondrion (EC 1.1.1.94), encoded by KAI7838019.1 or KAI7837256.1.
- H2O + MALTOSE => 2 Glucopyranose in the endoplasmicReticulum. alpha-glucosidase_endoplasmicReticulum (EC 3.2.1.20), encoded by KAI7835549.1 or KAI7837976.1 or KAI7842556.1.
- D-glyceraldehyde 3-phosphate => glycerone phosphate in the cytoplasm. triosephosphate isomerase;D-glyceraldehyde-3-phosphate aldose-ketose-isomerase;triose phosphate isomerase;triose-phosphate isomerase_cytoplasm, encoded by KAI7844482.1 or KAI7844483.1.
- histidinol [chloroplast] => histidinol [mitochondrion]. tRXN_HISTIDINOL_ch_mi, no gene assigned.
- phosphate [extracellular] => phosphate [mitochondrion]. tRXN_Pi_ex_mi, no gene assigned.